Organism: Mus musculus (translated from human by orthology)

Regulation collected from pathway and interaction resources:
Ar (Androgen receptor) regulates transcription of [this gene product] [HTRIdb; PMID 20610535]

Target: Fbxw26
Identifier: Q8BI58